DTDP-L-rhamnose biosynthesis in Curtobacterium flaccumfaciens

Class: Carbohydrate biosynthesis. Proteins placed by automatic annotation (unreviewed entries).

Other members. Genes: EDF64_10283 (A0A4R6DME7)
